AGORA2 Proteus vulgaris ATCC 49132: Pyruvate metabolism
Organism: Proteus vulgaris ATCC 49132
21 reactions and 30 genes.
Reactions are grouped by the subsystem they have in other AGORA2 strains.

1. aldehyde dehydrogenase (aminoacetaldehyde, nad[c]) (AACGLYDH), EC 1.2.1.3
   Aminoacetaldehyde + H2O + NAD+ ⇌ Glycine + 2 H+ + NADH  (cytoplasm)
   Genes: Proteus_vulgaris_ATCC_49132__.RAST.CDS.1694

2. 2-Oxogluterate synthase (AKGS), EC 1.2.4.2, 1.8.1.4, 2.3.1.61
   CO2 + NADH + Succinyl-CoA → 2-Oxoglutarate + CoA + NAD+  (cytoplasm)
   Genes: Proteus_vulgaris_ATCC_49132__.RAST.CDS.3330 or Proteus_vulgaris_ATCC_49132__.RAST.CDS.3329

3. alcohol dehydrogenase (glycerol) (ALCD19), EC 1.1.1.1
   D-Glyceraldehyde + H+ + NADH ⇌ Glycerol + NAD+  (cytoplasm)
   Genes: Proteus_vulgaris_ATCC_49132__.RAST.CDS.3234 or Proteus_vulgaris_ATCC_49132__.RAST.CDS.2392

4. alcohol dehydrogenase (butanol) (ALCD4), EC 1.1.1.-
   butanol + NAD+ ⇌ Butanal + H+ + NADH  (cytoplasm)
   Genes: unknown gene and Proteus_vulgaris_ATCC_49132__.RAST.CDS.2357

5. Malic Enzyme (NADP) (ME2), EC 1.1.1.40
   L-malate + NADP+ → CO2 + NADPH + Pyruvate  (cytoplasm)
   Genes: Proteus_vulgaris_ATCC_49132__.RAST.CDS.2252

6. D-Lactate Dehydrogenase (LDH_D), EC 1.1.1.28
   D-lactate + NAD+ ⇌ H+ + NADH + Pyruvate  (cytoplasm)
   Genes: Proteus_vulgaris_ATCC_49132__.RAST.CDS.2533 or Proteus_vulgaris_ATCC_49132__.RAST.CDS.3015

7. pyruvate formate lyase (PFL), EC 2.3.1.54
   CoA + Pyruvate → Acetyl-CoA + Formate  (cytoplasm)
   Genes: Proteus_vulgaris_ATCC_49132__.RAST.CDS.1826 or Proteus_vulgaris_ATCC_49132__.RAST.CDS.3186 or Proteus_vulgaris_ATCC_49132__.RAST.CDS.1351 or Proteus_vulgaris_ATCC_49132__.RAST.CDS.1350 or Proteus_vulgaris_ATCC_49132__.RAST.CDS.3187

8. acetaldehyde dehydrogenase (acetylating) (ACALD), EC 1.2.1.10
   Acetaldehyde + CoA + NAD+ ⇌ Acetyl-CoA + H+ + NADH  (cytoplasm)
   Genes: Proteus_vulgaris_ATCC_49132__.RAST.CDS.2392 or Proteus_vulgaris_ATCC_49132__.RAST.CDS.1354

9. Acetyl-CoA:carbon-dioxide ligase (ADP-forming) (ACCOACL), EC 6.4.1.2
   Acetyl-CoA + Carboxybiotin-carboxyl-carrier protein → Holocarboxylase (biotin covalent bound to Lys residue of apoC) + Malonyl-CoA  (cytoplasm)
   Genes: (Proteus_vulgaris_ATCC_49132__.RAST.CDS.2627 or Proteus_vulgaris_ATCC_49132__.RAST.CDS.1056) and Proteus_vulgaris_ATCC_49132__.RAST.CDS.1937

10. phosphotransacetylase (PTAr), EC 2.3.1.8
   Acetyl-CoA + phosphate ⇌ Acetyl phosphate + CoA  (cytoplasm)
   Genes: Proteus_vulgaris_ATCC_49132__.RAST.CDS.1952

11. acetate kinase (ACKr), EC 2.7.2.1
   Acetate + ATP ⇌ Acetyl phosphate + ADP  (cytoplasm)
   Genes: Proteus_vulgaris_ATCC_49132__.RAST.CDS.1953

12. acylphosphatase (2) (ACYP_2), EC 3.6.1.7
   Acetyl phosphate + H2O → Acetate + H+ + phosphate  (cytoplasm)
   Genes: Proteus_vulgaris_ATCC_49132__.RAST.CDS.3134

13. pyruvate oxidase (POX), EC 1.2.2.2
   H2O + Pyruvate + Ubiquinone-8 → Acetate + CO2 + Ubiquinol-8  (cytoplasm)
   Genes: Proteus_vulgaris_ATCC_49132__.RAST.CDS.605

14. pyruvate decarboxylase (PYRDC), EC 4.1.1.1
   H+ + Pyruvate → Acetaldehyde + CO2  (cytoplasm)
   Genes: Proteus_vulgaris_ATCC_49132__.RAST.CDS.3017

15. phosphoenolpyruvate carboxylase, reversible (PPCr), EC 4.1.1.31
   H+ + Oxaloacetate + phosphate ⇌ CO2 + H2O + Phosphoenolpyruvate  (cytoplasm)
   Genes: Proteus_vulgaris_ATCC_49132__.RAST.CDS.614

16. Dihydroxyacetone phosphotransferase (DHAPT), EC 2.7.1.121
   glycerone + Phosphoenolpyruvate → Dihydroxyacetone phosphate + Pyruvate  (cytoplasm)
   Genes: Proteus_vulgaris_ATCC_49132__.RAST.CDS.1191 or Proteus_vulgaris_ATCC_49132__.RAST.CDS.1191 or Proteus_vulgaris_ATCC_49132__.RAST.CDS.1191 or Proteus_vulgaris_ATCC_49132__.RAST.CDS.1190 or Proteus_vulgaris_ATCC_49132__.RAST.CDS.1191 or Proteus_vulgaris_ATCC_49132__.RAST.CDS.1189

17. Methylglyoxal Synthase (MGSA), EC 4.2.3.3
   Dihydroxyacetone phosphate → methylglyoxal + phosphate  (cytoplasm)
   Genes: Proteus_vulgaris_ATCC_49132__.RAST.CDS.3137

18. Lactoylglutathione Lyase (LGTHL), EC 4.4.1.5
   Reduced glutathione + methylglyoxal → (R)-S-lactoylglutathionate(1-)  (cytoplasm)
   Genes: Proteus_vulgaris_ATCC_49132__.RAST.CDS.2785

19. Hydroxyacylglutathione Hydrolase (GLYOX), EC 3.1.2.6
   H2O + (R)-S-lactoylglutathionate(1-) → Reduced glutathione + H+ + D-lactate  (cytoplasm)
   Genes: Proteus_vulgaris_ATCC_49132__.RAST.CDS.130

20. D-Lactate dehydrogenase irreversible (D_LACD), EC 1.1.2.4, 1.1.2.5
   2 Ferricytochrome c + D-lactate → 2 Ferrocytochrome C + 2 H+ + Pyruvate  (cytoplasm)
   Genes: Proteus_vulgaris_ATCC_49132__.RAST.CDS.3015 or Proteus_vulgaris_ATCC_49132__.RAST.CDS.2533

21. D-lactate dehydrogenase (LDH_D2), EC 1.1.2.4
   D-lactate + Ubiquinone-8 → Pyruvate + Ubiquinol-8  (cytoplasm)
   Genes: Proteus_vulgaris_ATCC_49132__.RAST.CDS.2533 or Proteus_vulgaris_ATCC_49132__.RAST.CDS.3015